Pathway: Cationic antimicrobial peptide (CAMP) resistance - Hymenobacter swuensis
KEGG pathway hsw01503
Organism: Hymenobacter swuensis (Prokaryotes > Bacteria > Bacteroidota > Hymenobacter)
The steps and any description are KEGG's general ones. This genome's genes are matched to them by orthology.
Class: Human Diseases > Drug resistance: antimicrobial

## Interactions and regulation (reference wiring, genes placed by orthology)
* Hsw_PA0051 [acrA] group (Hsw_PA0051 [acrA], Hsw_0687 [acrA], Hsw_1785 [acrA], Hsw_0931 [acrA]) binds RND multidrug efflux transporter.
* The complex of Hsw_PA0051 [acrA] group + RND multidrug efflux transporter binds Hsw_2271 [tolC] group (Hsw_2271 [tolC], Hsw_0177 [tolC], Hsw_0305 [tolC], Hsw_0688 [tolC]).
* Hsw_1887 [lpxA] activates KDO2-lipid A.

## Genes
* Hsw_0403: hypothetical protein [K06079]
* Hsw_2914: hypothetical protein [K01448; EC 3.5.1.28]
* Hsw_3229: N-acetylmuramoyl-L-alanine amidase [K01448; EC 3.5.1.28]
* Hsw_4044: N-acetylmuramoyl-L-alanine amidase [K01448; EC 3.5.1.28]
* Hsw_0154: hypothetical protein [K04771; EC 3.4.21.107]
* Hsw_3542: serine protease [K04771; EC 3.4.21.107]
* Hsw_0944: peptidylprolyl isomerase [K03767; EC 5.2.1.8]
* Hsw_PA0051: RND family efflux transporter MFP subunit [K03585]
* Hsw_0687: RND family efflux transporter MFP subunit [K03585]
* Hsw_1785: RND family efflux transporter MFP subunit [K03585]
* Hsw_0931: hypothetical protein [K03585]
* RND multidrug efflux transporter (Hsw_0930): Acriflavin resistance protein [K18138]
* Hsw_2271: hypothetical protein [K12340]
* Hsw_0177: hypothetical protein [K12340]
* Hsw_0305: hypothetical protein [K12340]
* Hsw_0688: hypothetical protein [K12340]
* Hsw_1887: acyl-(acyl-carrier-protein)--UDP-N-acetylglucosamineo-acyltransferase [K00677; EC 2.3.1.129]
